Pathway: Nitrogen metabolism - Elusimicrobium minutum
KEGG pathway emi00910
Organism: Elusimicrobium minutum (Prokaryotes > Bacteria > Elusimicrobiota > Elusimicrobium)
Projected from a reference pathway through KEGG orthologs, so not all of it need apply to this organism.
Class: Metabolism > Energy metabolism

Reactions:
- Ammonia => L-Glutamine. ATP + L-Glutamate + Ammonia <=> ADP + Orthophosphate + L-Glutamine (R00253, EC 6.3.1.2). Catalysed by glutamine synthetase: Emin_0770.
- L-Glutamate <=> Ammonia. L-Glutamate + NADP+ + H2O <=> 2-Oxoglutarate + Ammonia + NADPH + H+ (R00248, EC 1.4.1.13, 1.4.1.4). Catalysed by glutamate dehydrogenase (NADP+): Emin_0527; glutamate synthase (NADPH) small chain: Emin_0167.
- L-Glutamine => L-Glutamate. 2 L-Glutamate + NADP+ <=> L-Glutamine + 2-Oxoglutarate + NADPH + H+ (R00114, EC 1.4.1.13). Catalysed by glutamate synthase (NADPH) small chain: Emin_0167.
- CO2 => HCO3-. HCO3- + H+ <=> CO2 + H2O (R10092, EC 4.2.1.1). Catalysed by carbonic anhydrase: Emin_1011; carbonic anhydrase: Emin_0598.
